One subsystem of EMBL GEMs Xylophilus ampelinus CCH5 B3, a genome-scale metabolic model of Xylophilus ampelinus CCH5 B3: 19 reactions and 27 genes.
The model file names no subsystems; reactions are grouped by the subsystem or pathway that their identifiers have in BiGG, VMH, KEGG or MetaCyc, so a group may be only a fragment of its pathway.

reaction | equation | compartment | EC | gene rule | PMID
3-deoxy-D-arabino-heptulosonate 7-phosphate synthetase | D-Erythrose 4-phosphate + H2O + Phosphoenolpyruvate -> 2-Dehydro-3-deoxy-D-arabino-heptonate 7-phosphate + Phosphate | cytosol | 2.5.1.54 | WP_066115816.1 | -
3-dehydroquinate synthase | 2-Dehydro-3-deoxy-D-arabino-heptonate 7-phosphate -> 3-Dehydroquinate + Phosphate | cytosol | 4.2.3.4 | WP_066114830.1 or WP_066119931.1 | -
3-dehydroquinate dehydratase, irreversible | 3-Dehydroquinate -> 3-Dehydroshikimate + H2O | cytosol | 4.2.1.10 | WP_066113353.1 or WP_083955076.1 | -
Shikimate dehydrogenase | 3-Dehydroshikimate + H+ + Nicotinamide adenine dinucleotide phosphate - reduced <-> Nicotinamide adenine dinucleotide phosphate + Shikimate | cytosol | 1.1.1.282 | WP_066113952.1 or WP_083955302.1 | -
Shikimate kinase | ATP + Shikimate -> ADP + H+ + Shikimate 5-phosphate | cytosol | 2.7.1.71 | WP_066119931.1 or WP_066122391.1 or WP_083954963.1 | -
3-phosphoshikimate 1-carboxyvinyltransferase | Phosphoenolpyruvate + Shikimate 5-phosphate <-> 5-O-(1-Carboxyvinyl)-3-phosphoshikimate + Phosphate | cytosol | 2.5.1.19 | WP_066118868.1 or WP_066121652.1 | -
Chorismate synthase | 5-O-(1-Carboxyvinyl)-3-phosphoshikimate -> Chorismate + Phosphate | cytosol | 4.2.3.5 | WP_083955222.1 | -
Anthranilate synthase | Chorismate + L-Glutamine -> Anthranilate + L-Glutamate + H+ + Pyruvate | cytosol | 4.1.3.27 | WP_066114549.1 and WP_066114550.1 | -
Anthranilate phosphoribosyltransferase | Anthranilate + 5-Phospho-alpha-D-ribose 1-diphosphate -> Diphosphate + N-(5-Phospho-D-ribosyl)anthranilate | cytosol | 2.4.2.18 | WP_066118560.1 or WP_066122782.1 | -
Phosphoribosylanthranilate isomerase (irreversible) | N-(5-Phospho-D-ribosyl)anthranilate -> 1-(2-Carboxyphenylamino)-1-deoxy-D-ribulose 5-phosphate | cytosol | 5.3.1.24 | WP_066123468.1 | -
Indole-3-glycerol-phosphate synthase | 1-(2-Carboxyphenylamino)-1-deoxy-D-ribulose 5-phosphate + H+ -> C'-(3-Indolyl)-glycerol 3-phosphate + CO2 + H2O | cytosol | 4.1.1.48 | WP_066122778.1 | -
Tryptophan synthase (indoleglycerol phosphate) | C'-(3-Indolyl)-glycerol 3-phosphate + L-Serine -> Glyceraldehyde 3-phosphate + H2O + L-Tryptophan | cytosol | 4.2.1.20 | WP_066123462.1 and WP_066123464.1 | -
Tryptophan synthase (indoleglycerol phosphate) | C'-(3-Indolyl)-glycerol 3-phosphate -> Glyceraldehyde 3-phosphate + Indole | cytosol | 4.2.1.20 | WP_066123462.1 | -
Tryptophan synthase (indole) | Indole + L-Serine -> H2O + L-Tryptophan | cytosol | 4.2.1.20 | WP_066123464.1 | -
Phenylalanine transaminase | 2-Oxoglutarate + L-Phenylalanine <-> L-Glutamate + Phenylpyruvate | cytosol | 2.6.1.9 | WP_066113046.1 or WP_066115452.1 or WP_066117485.1 or WP_066118537.1 or WP_066122225.1 or WP_083955532.1 | -
Tyrosine transaminase | 2-Oxoglutarate + L-Tyrosine <-> 3-(4-Hydroxyphenyl)pyruvate + L-Glutamate | cytosol | 2.6.1.1, 2.6.1.5, 2.6.1.57 | WP_066113046.1 or WP_066117485.1 or WP_066118537.1 or WP_066122225.1 | -
Chorismate mutase | Chorismate -> Prephenate | cytosol | 5.4.99.5 | WP_066121654.1 | -
Prephenate dehydrogenase | Nicotinamide adenine dinucleotide + Prephenate -> 3-(4-Hydroxyphenyl)pyruvate + CO2 + Nicotinamide adenine dinucleotide - reduced | cytosol | 1.3.1.12 | WP_066121652.1 | -
Prephenate dehydratase | H+ + Prephenate -> CO2 + H2O + Phenylpyruvate | cytosol | 4.2.1.91 | WP_066121654.1 | -

Subsystem: Tyrosine, Tryptophan, and Phenylalanine Metabolism